Organism: Mus musculus (translated from human by orthology)
Evidence: text mining, prediction, high-throughput screens or automatic expansion of pathway diagrams; not curated as such by hand

Text-mined or predicted regulation:
- Cdk2 (Cyclin-dependent kinase 2) acts on [this gene product] [NetworKIN; PMID 17570479]
- Transcription factors without a cited paper, each regulates transcription of [this gene product]: Ctcf [ENCODE-proximal, HOCOMOCO, JASPAR, PAZAR, DoRothEA confidence C]; E2f1, Egr1, Ets1, Fos, Foxp1, Tfap2c [PAZAR, DoRothEA confidence D]; Elk1 [ReMap, DoRothEA confidence D]; Hnf4a, Vdr [HOCOMOCO, PAZAR, DoRothEA confidence C]; Rad21 [ENCODE-proximal]

Target: Mlf2
Identifier: Q99KX1
Protein name: Myeloid leukemia factor 2